# Phenylalanine metabolism - Oreochromis aureus (blue tilapia)
KEGG pathway oau00360
Organism: Oreochromis aureus (blue tilapia) (Eukaryotes > Animals > Fishes > other Teleostei)
Genes are placed on KEGG's reference pathway by orthology. The organism may not use every step.
Class: Metabolism > Amino acid metabolism

Reactions:
* Phenylpyruvate <=> L-Phenylalanine. L-Phenylalanine + 2-Oxoglutarate <=> Phenylpyruvate + L-Glutamate (R00694, EC 2.6.1.1, 2.6.1.5). Catalysed by tyrosine aminotransferase: tat (116328884); aspartate aminotransferase, cytoplasmic: got1l1 (116310242), 116315580, got1 (116335144); aspartate aminotransferase, mitochondrial: got2b (116334629).
* Phenylpyruvate => 2-Hydroxyphenylacetate. Phenylpyruvate + Oxygen <=> 2-Hydroxyphenylacetate + CO2 (R01372, EC 1.13.11.27). Catalysed by 4-hydroxyphenylpyruvate dioxygenase: hpda (116316771), hpdb (116324261).
* Phenylacetaldehyde <=> Phenylacetic acid. Phenylacetaldehyde + NAD+ + H2O <=> Phenylacetic acid + NADH + H+ (R02536, EC 1.2.1.5). Catalysed by aldehyde dehydrogenase (NAD(P)+): aldh3b1 (116312172), aldh3b4 (116332521).
* Phenylacetaldehyde <=> Phenylacetic acid. Phenylacetaldehyde + NADP+ + H2O <=> Phenylacetic acid + NADPH + H+ (R02537, EC 1.2.1.5). Catalysed by aldehyde dehydrogenase (NAD(P)+): aldh3b1, aldh3b4.
* Phenylpyruvate <=> 2-Hydroxy-3-phenylpropenoate (R01378, EC 5.3.2.1). Catalysed by phenylpyruvate tautomerase: mif (116334267).
* L-Phenylalanine => Phenylpyruvate. L-Phenylalanine + H2O + Oxygen <=> Phenylpyruvate + Ammonia + Hydrogen peroxide (R00689, EC 1.4.3.2). Catalysed by L-amino-acid oxidase: 116311629, 116311630, il4i1 (116312996), 116313896, 116331917, 116333564.
* L-Phenylalanine => Phenethylamine. L-Phenylalanine <=> Phenethylamine + CO2 (R00699, EC 4.1.1.28). Catalysed by aromatic-L-amino-acid/L-tryptophan decarboxylase: ddc (116322595).
* Phenethylamine <=> Phenylacetaldehyde. Phenethylamine + Oxygen + H2O <=> Phenylacetaldehyde + Ammonia + Hydrogen peroxide (R02613, EC 1.4.3.21, 1.4.3.4). Catalysed by monoamine oxidase: si:ch211-127i16.2 (116319666), 116324645; primary-amine oxidase: aoc2 (116335599).
* L-Phenylalanine => L-Tyrosine. Tetrahydrobiopterin + L-Phenylalanine + Oxygen <=> Dihydrobiopterin + L-Tyrosine + H2O (R01795, EC 1.14.16.1). Catalysed by phenylalanine-4-hydroxylase: pah (116325429).
